(S)-allantoin degradation in Metapseudomonas resinovorans NBRC 106553

Class: Nitrogen metabolism. Proteins placed by automatic annotation (unreviewed entries).

Member: ureidoglycolate lyase (EC 4.3.2.3). Genes: allA (PCA10_19230, S6AHD0)
  (S)-ureidoglycolate = urea + glyoxylate [RHEA:11304]
